# Phosphonate and phosphinate metabolism - Rhodoferax antarcticus
KEGG pathway rac00440
Organism: Rhodoferax antarcticus (Prokaryotes > Bacteria > Betaproteobacteria > Rhodoferax)
Derived from the reference map by orthology, which does not show that the pathway is active here.
Only part of this genome's gene assignments is listed here.
Class: Metabolism > Metabolism of other amino acids

[Reactions]
- Methylphosphonate => alpha-D-Ribose 1-methylphosphonate 5-triphosphate. ATP + Methylphosphonate <=> alpha-D-Ribose 1-methylphosphonate 5-triphosphate + Adenine (R10185, EC 2.7.8.37). Catalysed by alpha-D-ribose 1-methylphosphonate 5-triphosphate synthase subunit PhnG: RA876_16630.
